Organism: Geobacter argillaceus. Proteins placed by automatic annotation (unreviewed entries).

Sub-pathway: N(2)-acetyl-L-ornithine from L-glutamate
Step 1 of 4: amino-acid N-acetyltransferase (EC 2.3.1.1); glutamate N-acetyltransferase (EC 2.3.1.35). Genes: argJ (JN12_03686, A0A562V777)
  L-glutamate + acetyl-CoA = N-acetyl-L-glutamate + CoA + H(+) [RHEA:24292]
  N(2)-acetyl-L-ornithine + L-glutamate = N-acetyl-L-glutamate + L-ornithine [RHEA:15349]
Step 2 of 4: acetylglutamate kinase (EC 2.7.2.8). Genes: argB (JN12_01597, A0A562VNK4)
  N-acetyl-L-glutamate + ATP = N-acetyl-L-glutamyl 5-phosphate + ADP [RHEA:14629]
Step 3 of 4: N-acetyl-gamma-glutamyl-phosphate reductase (EC 1.2.1.38). Genes: argC (JN12_00305, A0A562WRR5)
  N-acetyl-L-glutamate 5-semialdehyde + phosphate + NADP(+) = N-acetyl-L-glutamyl 5-phosphate + NADPH + H(+) [RHEA:21588]
Step 4 of 4: acetylornithine transaminase (EC 2.6.1.11). Genes: argD (JN12_01596, A0A562VNJ9)
  N(2)-acetyl-L-ornithine + 2-oxoglutarate = N-acetyl-L-glutamate 5-semialdehyde + L-glutamate [RHEA:18049]

Sub-pathway: carbamoyl phosphate from bicarbonate
Step 1 of 1: carbamoyl-phosphate synthase (glutamine-hydrolyzing) (EC 6.3.5.5). Genes: carA (JN12_02118, A0A562VN24)
  hydrogencarbonate + L-glutamine + 2 ATP + H2O = carbamoyl phosphate + L-glutamate + 2 ADP + phosphate + 2 H(+) [RHEA:18633]
  L-glutamine + H2O = L-glutamate + NH4(+) [RHEA:15889]
Step 1 of 1: carbamoyl-phosphate synthase (glutamine-hydrolyzing) (EC 6.3.5.5); carbamoyl-phosphate synthase (ammonia) (EC 6.3.4.16). Genes: carB (JN12_02124, A0A562VN80)
  hydrogencarbonate + L-glutamine + 2 ATP + H2O = carbamoyl phosphate + L-glutamate + 2 ADP + phosphate + 2 H(+) [RHEA:18633]
  hydrogencarbonate + NH4(+) + 2 ATP = carbamoyl phosphate + 2 ADP + phosphate + 2 H(+) [RHEA:18029]

Sub-pathway: L-arginine from L-ornithine and carbamoyl phosphate
Step 2 of 3: argininosuccinate synthase (EC 6.3.4.5). Genes: argG (JN12_01594, A0A562VP20)
  L-citrulline + L-aspartate + ATP = 2-(N(omega)-L-arginino)succinate + AMP + diphosphate + H(+) [RHEA:10932]
Step 3 of 3: argininosuccinate lyase (EC 4.3.2.1). Genes: argH (JN12_02265, A0A562VMC5)
  2-(N(omega)-L-arginino)succinate = fumarate + L-arginine [RHEA:24020]

Pathway: L-arginine biosynthesis (amino-acid biosynthesis) in Geobacter argillaceus.
